Organism: Clostridium saccharobutylicum DSM 13864. Proteins placed by automatic annotation (unreviewed entries).

Sub-pathway: phosphatidylglycerol from CDP-diacylglycerol
Step 1 of 2: CDP-diacylglycerol--glycerol-3-phosphate 1-phosphatidyltransferase (EC 2.7.8.5). Genes: pgsA (CLSA_c14540, U5MNV8)
  a CDP-1,2-diacyl-sn-glycerol + sn-glycerol 3-phosphate = a 1,2-diacyl-sn-glycero-3-phospho-(1'-sn-glycero-3'-phosphate) + CMP + H(+) [RHEA:12593]

Not placed at a step:
Other members. Genes: CLSA_c38210 (U5MYP6)

Pathway: phosphatidylglycerol biosynthesis (phospholipid metabolism) in Clostridium saccharobutylicum DSM 13864.
